Organism: Dyadobacter luticola. Proteins placed by automatic annotation (unreviewed entries).

Member: lipid IVA 3-deoxy-D-manno-octulosonic acid transferase (EC 2.4.99.12). Genes: FEN17_19400 (A0A5R9KRL0)
  lipid IVA (E. coli) + CMP-3-deoxy-beta-D-manno-octulosonate = alpha-Kdo-(2->6)-lipid IVA (E. coli) + CMP + H(+) [RHEA:28066]

Pathway: LPS core biosynthesis (bacterial outer membrane biogenesis) in Dyadobacter luticola.
